Organism: Streptomyces coelicolor A3 2 CFB NBC 0001, genome GCF_008931305.1 (Actinomycetota); 1 of 2 orthologous groups of one pathway present.

- AsnB, Asparagine synthetase B (glutamine-hydrolyzing) (COG0367; EC 6.3.5.4): FQ762_RS01890 (WP_011027075.1, 644 aa), FQ762_RS21285 (WP_011029443.1, 707 aa)
Not found in this genome: AsnA (COG2502)

Pathway or system: Asparagine biosynthesis.
